Organism: Aspergillus eucalypticola CBS 122712. Proteins placed by automatic annotation (unreviewed entries).

Sub-pathway: L-tryptophan from chorismate
Step 4 of 5: indole-3-glycerol-phosphate synthase (EC 4.1.1.48); phosphoribosylanthranilate isomerase (EC 5.3.1.24); anthranilate synthase (EC 4.1.3.27). Genes: BO83DRAFT_172026 (A0A317W580)
  1-(2-carboxyphenylamino)-1-deoxy-D-ribulose 5-phosphate + H(+) = (1S,2R)-1-C-(indol-3-yl)glycerol 3-phosphate + CO2 + H2O [RHEA:23476]
  N-(5-phospho-beta-D-ribosyl)anthranilate = 1-(2-carboxyphenylamino)-1-deoxy-D-ribulose 5-phosphate [RHEA:21540]
  chorismate + L-glutamine = anthranilate + pyruvate + L-glutamate + H(+) [RHEA:21732]
Step 5 of 5: tryptophan synthase (EC 4.2.1.20). Genes: BO83DRAFT_408759 (A0A317VG33), BO83DRAFT_417462 (A0A317VH54)
  (1S,2R)-1-C-(indol-3-yl)glycerol 3-phosphate + L-serine = D-glyceraldehyde 3-phosphate + L-tryptophan + H2O [RHEA:10532]

Not placed at a step:
Other members. Genes: BO83DRAFT_381755 (A0A317UUA2)

Pathway: L-tryptophan biosynthesis (amino-acid biosynthesis) in Aspergillus eucalypticola CBS 122712.
